Carbon fixation pathways in prokaryotes - Planococcus halotolerans
KEGG pathway play00720
Organism: Planococcus halotolerans (Prokaryotes > Bacteria > Bacilli > Planococcus)
Projected from a reference pathway through KEGG orthologs, so not all of it need apply to this organism.
Only part of this genome's gene assignments is listed here.
Class: Metabolism > Energy metabolism

[Reductive citrate cycle (Arnon-Buchanan cycle) (module M00173, partly present)]
1. Acetyl-CoA => Pyruvate. Reaction R01196 or R10866.
2. Pyruvate => Phosphoenolpyruvate. Reaction R00199 or R00206.
3. Phosphoenolpyruvate => Oxaloacetate. Reaction R00345.
Alternative to steps 2-3: Pyruvate => Oxaloacetate. ATP + Pyruvate + HCO3- <=> ADP + Orthophosphate + Oxaloacetate (R00344, EC 6.4.1.1). Catalysed by pyruvate carboxylase: pyc (DNR44_009625).
4. Oxaloacetate => (S)-Malate. (S)-Malate + NAD+ <=> Oxaloacetate + NADH + H+ (R00342, EC 1.1.1.37). Catalysed by malate dehydrogenase: mdh (DNR44_014085).
5. (S)-Malate <=> Fumarate. (S)-Malate <=> Fumarate + H2O (R01082, EC 4.2.1.2). Catalysed by fumarate hydratase, class II: fumC (DNR44_001360).
6. Fumarate <=> Succinate. Quinone + Succinate <=> Hydroquinone + Fumarate (R02164, EC 1.3.5.1). Catalysed by succinate dehydrogenase flavoprotein subunit: sdhA (DNR44_013835); succinate dehydrogenase iron-sulfur subunit: sdhB (DNR44_013830).
7. Succinate => Succinyl-CoA. ATP + Succinate + CoA <=> ADP + Orthophosphate + Succinyl-CoA (R00405, EC 6.2.1.5). Catalysed by succinyl-CoA synthetase alpha subunit: sucD (DNR44_010495); succinyl-CoA synthetase beta subunit: sucC (DNR44_010490).
8. Succinyl-CoA => 2-Oxoglutarate. Reaction R01197.
9. 2-Oxoglutarate => Isocitrate. Isocitrate + NADP+ <=> 2-Oxoglutarate + CO2 + NADPH + H+ (R00267, EC 1.1.1.42). Catalysed by isocitrate dehydrogenase: DNR44_014090.
10. Isocitrate => cis-Aconitate. Isocitrate <=> cis-Aconitate + H2O (R01900, EC 4.2.1.3). Catalysed by aconitate hydratase: acnA (DNR44_012530).
11. cis-Aconitate => Citrate. Citrate <=> cis-Aconitate + H2O (R01325, EC 4.2.1.3). Catalysed by aconitate hydratase: acnA.
12. Citrate => (3S)-Citryl-CoA. Reaction R01322.
13. (3S)-Citryl-CoA => Oxaloacetate + Acetyl-CoA. Reaction R00354.

[Further reactions]
Acetyl-CoA => Malonyl-CoA. ATP + Acetyl-CoA + HCO3- <=> ADP + Orthophosphate + Malonyl-CoA (R00742, EC 6.4.1.2). Catalysed by acetyl-CoA carboxylase, biotin carboxylase subunit: DNR44_009750, accC (DNR44_012810); acetyl-CoA carboxylase carboxyl transferase subunit alpha: accA (DNR44_014115); acetyl-CoA carboxylase carboxyl transferase subunit beta: DNR44_014120; acetyl-CoA carboxylase biotin carboxyl carrier protein: accB (DNR44_012815).
(S)-Methylmalonyl-CoA => (R)-Methylmalonyl-CoA. (R)-Methylmalonyl-CoA <=> (S)-Methylmalonyl-CoA (R02765, EC 5.1.99.1). Catalysed by methylmalonyl-CoA/ethylmalonyl-CoA epimerase: mce (DNR44_012670).
(R)-Methylmalonyl-CoA <=> Succinyl-CoA (R00833, EC 5.4.99.2). Catalysed by methylmalonyl-CoA mutase: scpA (DNR44_012695), DNR44_012700.
Acetoacetyl-CoA => Acetyl-CoA. 2 Acetyl-CoA <=> CoA + Acetoacetyl-CoA (R00238, EC 2.3.1.9). Catalysed by acetyl-CoA C-acetyltransferase: DNR44_007545, DNR44_010875.
Formate + Tetrahydrofolate => 10-Formyltetrahydrofolate. Tetrahydrofolate + Formate + ATP <=> ADP + Orthophosphate + 10-Formyltetrahydrofolate (R00943, EC 6.3.4.3). Catalysed by formate--tetrahydrofolate ligase: DNR44_008370.
10-Formyltetrahydrofolate => 5,10-Methenyltetrahydrofolate. 5,10-Methenyltetrahydrofolate + H2O <=> 10-Formyltetrahydrofolate + H+ (R01655, EC 3.5.4.9). Catalysed by methylenetetrahydrofolate dehydrogenase (NADP+) / methenyltetrahydrofolate cyclohydrolase: folD (DNR44_012795).
5,10-Methenyltetrahydrofolate => 5,10-Methylenetetrahydrofolate. 5,10-Methylenetetrahydrofolate + NADP+ <=> 5,10-Methenyltetrahydrofolate + NADPH (R01220, EC 1.5.1.5). Catalysed by methylenetetrahydrofolate dehydrogenase (NADP+) / methenyltetrahydrofolate cyclohydrolase: folD.
Acetate => Acetyl-CoA. ATP + Acetate + CoA <=> AMP + Diphosphate + Acetyl-CoA (R00235, EC 6.2.1.1). Catalysed by acetyl-CoA synthetase: DNR44_014215, acsA (DNR44_014280).
